Organism: Cucumis sativus
Source: MapMan bin assignment (MapMan store resource 536)

Genes assigned to this bin (1):
- csav3_5g038690

MapMan bin: Lipid metabolism > sphingolipid metabolism > ceramide biosynthesis > serine C-palmitoyltransferase activity > serine C-palmitoyltransferase complex > small regulatory subunit ssSPT
Identifier: 5.4.1.1.1.3
Parent bin: Lipid metabolism > sphingolipid metabolism > ceramide biosynthesis > serine C-palmitoyltransferase activity > serine C-palmitoyltransferase complex
